Photosynthesis > photophosphorylation > photosystem II > photosynthetic acclimation > regulatory acetylation > lysine acetyltransferase (NSI)
Zoysia japonica ssp. nagirizaki, MapMan bin assignment (PLAZA 5.0)

Identifier: 1.1.1.5.2.1
Parent bin: Photosynthesis > photophosphorylation > photosystem II > photosynthetic acclimation > regulatory acetylation

Genes assigned to this bin (1):
- Zjn_sc00012.1.g07400.1.sm.mkhc
